MapMan bin: Secondary metabolism > terpenoids > carotenoid biosynthesis > xanthophylls > carotenoid hydroxylase activities > carotenoid epsilon-ring hydroxylase (LUT1)
Species: Beta vulgaris
Database: MapMan bin assignment (PLAZA 5.0)
Identifier: 9.1.6.2.1.3
Parent bin: Secondary metabolism > terpenoids > carotenoid biosynthesis > xanthophylls > carotenoid hydroxylase activities

Genes assigned to this bin (1):
- EL10Ac7g16711
